# Coenzyme metabolism > FMN/FAD biosynthesis > pyrimidine reductase (PyrR)

Organism: Petunia axillaris
Source: MapMan bin assignment (PLAZA 5.0)

Genes assigned to this bin (1):
- Peaxi162Scf00048g00311

Identifier: 7.10.5
Parent bin: Coenzyme metabolism > FMN/FAD biosynthesis
